Pathway: Styrene degradation - Knoellia sp. S7-12
KEGG pathway kno00643
Organism: Knoellia sp. S7-12 (Prokaryotes > Bacteria > Actinomycetota > Knoellia)
Projected from a reference pathway through KEGG orthologs, so not all of it need apply to this organism.
Only part of this genome's gene assignments is listed here.
Class: Metabolism > Xenobiotics biodegradation and metabolism

## Reactions
4-Fumarylacetoacetate => Fumarate + Acetoacetate. Acetoacetate + Fumarate <=> 4-Fumarylacetoacetate + H2O (R01364, EC 3.7.1.2). Catalysed by fumarylacetoacetase: fahA (V6K52_07010).
